L-lysine biosynthesis via DAP pathway in Zea mays

Class: Amino-acid biosynthesis. Proteins placed by automatic annotation (unreviewed entries).

Sub-pathway: (S)-tetrahydrodipicolinate from L-aspartate
Step 1 of 4: aspartate kinase (EC 2.7.2.4). Genes: AK1 (A3RL74), ASK2 (B0L9J2), B4FA80, C4IZ68, C4J2N3, LOC100279553 (A0A1D6N2F2), LOC103644325 (A0A804M7F0), LOC100136881 (A0A804ML47)
  L-aspartate + ATP = 4-phospho-L-aspartate + ADP [RHEA:23776]
Step 1 of 4: aspartate kinase (EC 2.7.2.4); homoserine dehydrogenase (EC 1.1.1.3). Genes: C0PFV7
  L-aspartate + ATP = 4-phospho-L-aspartate + ADP [RHEA:23776]
  L-homoserine + NAD(+) = L-aspartate 4-semialdehyde + NADH + H(+) [RHEA:15757]
  L-homoserine + NADP(+) = L-aspartate 4-semialdehyde + NADPH + H(+) [RHEA:15761]
Step 1 of 4: aspartate kinase (EC 2.7.2.4); homoserine dehydrogenase (EC 1.1.1.3). Genes: LOC100280067 (A0A1D6I1D8), LOC542708 (A0A804MMH9), AKHSDH1 (A0A804NQ61)
  L-aspartate + ATP = 4-phospho-L-aspartate + ADP [RHEA:23776]
  L-homoserine + NADP(+) = L-aspartate 4-semialdehyde + NADPH + H(+) [RHEA:15761]
  L-homoserine + NAD(+) = L-aspartate 4-semialdehyde + NADH + H(+) [RHEA:15757]
Step 2 of 4: aspartate-semialdehyde dehydrogenase (EC 1.2.1.11). Genes: B4F8G4, B6TWW1, LOC100191334 (A0A1D6GGL9)
  L-aspartate 4-semialdehyde + phosphate + NADP(+) = 4-phospho-L-aspartate + NADPH + H(+) [RHEA:24284]
Step 3 of 4: 4-hydroxy-tetrahydrodipicolinate synthase (EC 4.3.3.7). Genes: B4F8D4, B4FK44, B4FLW2, LOC100282239 (A0A804MBL9), LOC542379 (A0A804R306)
  L-aspartate 4-semialdehyde + pyruvate = (2S,4S)-4-hydroxy-2,3,4,5-tetrahydrodipicolinate + H2O + H(+) [RHEA:34171]

Sub-pathway: DL-2,6-diaminopimelate from LL-2,6-diaminopimelate
Step 1 of 1: diaminopimelate epimerase (EC 5.1.1.7). Genes: B4F833, B4FQ56, B4FVI8, C4J3L7, LOC100191234 (A0A804LQM1), LOC100273435 (A0A804N5I7)
  (2S,6S)-2,6-diaminopimelate = meso-2,6-diaminopimelate [RHEA:15393]

Not placed at a step:
Other members. Genes: LOC100191234 (A0A804LQM4), LOC103644325 (A0A804M7F1), LOC100282239 (A0A804MBL8), LOC100136881 (A0A804ML46), LOC100273435 (A0A804N5I8), LOC100279553 (A0A804N881), LOC542379 (A0A804R8L0)
